# Photosynthesis > photophosphorylation > chlororespiration > NADH dehydrogenase-like (NDH) complex > lumen subcomplex L > component PnsL4

Organism: Acer truncatum
Source: MapMan bin assignment (PLAZA 5.0)

Genes assigned to this bin (1):
- Atru.chr4.246

Identifier: 1.1.8.1.4.4
Parent bin: Photosynthesis > photophosphorylation > chlororespiration > NADH dehydrogenase-like (NDH) complex > lumen subcomplex L
